Organism: Aquilegia oxysepala
Source: MapMan bin assignment (PLAZA 5.0)

Genes assigned to this bin (7):
Aqoxy4G02277, Aqoxy2G03356, Aqoxy5G03413, Aqoxy6G02685, Aqoxy1G00372, Aqoxy7G02437, Aqoxy7G02578

MapMan bin: Solute transport > carrier-mediated transport > anion channel / anion:proton antiporter (CLC)
Identifier: 24.2.15
Parent bin: Solute transport > carrier-mediated transport
